UDP-alpha-D-glucuronate biosynthesis in Struthidea cinerea

Class: Nucleotide-sugar biosynthesis. Proteins placed by automatic annotation (unreviewed entries).

Sub-pathway: UDP-alpha-D-glucuronate from UDP-alpha-D-glucose
Step 1 of 1: UDP-glucose 6-dehydrogenase (EC 1.1.1.22). Genes: Ugdh (STRCIN_R14377, A0A7K8F285)
  UDP-alpha-D-glucose + 2 NAD(+) + H2O = UDP-alpha-D-glucuronate + 2 NADH + 3 H(+) [RHEA:23596]
